A KEGG organism pathway
Organism: Actinoalloteichus sp. GBA129-24 (Prokaryotes > Bacteria > Actinomycetota > Actinoalloteichus)
The steps and any description are KEGG's general ones. This genome's genes are matched to them by orthology.

## Reactions
* 5-Oxopentanoate <=> Glutarate. 5-Oxopentanoate + NAD+ + H2O <=> Glutarate + NADH + H+ (R02401, EC 1.2.1.20). Catalysed by succinate-semialdehyde dehydrogenase / glutarate-semialdehyde dehydrogenase: UA75_11725.
* (S)-2-Hydroxyglutarate => 2-Oxoglutarate. (S)-2-Hydroxyglutarate + Quinone <=> 2-Oxoglutarate + Hydroquinone (R12217, EC 1.1.5.13). Catalysed by (S)-2-hydroxyglutarate dehydrogenase: UA75_00675.
* Glutaryl-CoA => Crotonoyl-CoA. Glutaryl-CoA + Electron-transferring flavoprotein <=> Crotonoyl-CoA + Reduced electron-transferring flavoprotein + CO2 (R02488, EC 1.3.8.6). Catalysed by glutaryl-CoA dehydrogenase: UA75_29415.
* Crotonoyl-CoA => (S)-3-Hydroxybutanoyl-CoA. (S)-3-Hydroxybutanoyl-CoA <=> Crotonoyl-CoA + H2O (R03026, EC 4.2.1.17). Catalysed by enoyl-CoA hydratase: UA75_06365.
* Acetoacetyl-CoA => Acetyl-CoA. 2 Acetyl-CoA <=> CoA + Acetoacetyl-CoA (R00238, EC 2.3.1.9). Catalysed by acetyl-CoA C-acetyltransferase: UA75_03940, UA75_07190.
* Enzyme N6-(dihydrolipoyl)lysine => Enzyme N6-(lipoyl)lysine. Enzyme N6-(dihydrolipoyl)lysine + NAD+ <=> Enzyme N6-(lipoyl)lysine + NADH + H+ (R07618, EC 1.8.1.4). Catalysed by dihydrolipoyl dehydrogenase: UA75_06125, UA75_25645.
* 4-Trimethylammoniobutanal => 4-Trimethylammoniobutanoate. 4-Trimethylammoniobutanal + NAD+ + H2O <=> 4-Trimethylammoniobutanoate + NADH + H+ (R03283, EC 1.2.1.3). Catalysed by aldehyde dehydrogenase (NAD+): UA75_07935, UA75_13660, UA75_14970, UA75_27945.

Name of this pathway: Lysine degradation - Actinoalloteichus sp. GBA129-24
KEGG pathway acti00310
Class: Metabolism > Amino acid metabolism
